tRNA Aminoacylation

Organism: Plasmodium falciparum
Source: Reactome R-PFA-379724; GO: tRNA aminoacylation for protein translation (GO:0006418)

Inferred computationally, by protein orthology, from the curated human pathway; names of forms and residue numbers follow that pathway's proteins.

Evidence (PubMed): 5324173, 18682559, 16125937, 182209, 764868, 18767960, 5324172, 1894595

Part of: Translation
Child pathways:
- Mitochondrial tRNA aminoacylation
- Cytosolic tRNA aminoacylation

Members (sub-pathways included) (2): MAL3P6.3, PF3D7_0316300.2